Organism: Punica granatum
Source: MapMan bin assignment (PLAZA 5.0)

Genes assigned to this bin (2):
- PGR044G2014
- PGR044G2612

MapMan bin: Chromatin organisation > nucleosome remodeling > ISWI chromatin remodeling complexes > ISWI-CRA complex > component FHA
Identifier: 12.4.2.3.3
Parent bin: Chromatin organisation > nucleosome remodeling > ISWI chromatin remodeling complexes > ISWI-CRA complex
